Organism: Pectobacterium fontis. Proteins placed by automatic annotation (unreviewed entries).

Sub-pathway: L-leucine from 3-methyl-2-oxobutanoate
Step 1 of 4: 2-isopropylmalate synthase (EC 2.3.3.13). Genes: leuA (OI69_06605, A0A7V8L6W9)
  3-methyl-2-oxobutanoate + acetyl-CoA + H2O = (2S)-2-isopropylmalate + CoA + H(+) [RHEA:21524]
Step 2 of 4: 3-isopropylmalate dehydratase (EC 4.2.1.33). Genes: leuD (OI69_06590, A0A7V8IK35), leuC (OI69_06595, A0A7V8IK39)
  (2R,3S)-3-isopropylmalate = (2S)-2-isopropylmalate [RHEA:32287]
Step 3 of 4: 3-isopropylmalate dehydrogenase (EC 1.1.1.85). Genes: leuB (OI69_06600, A0A7V8IK05)
  (2R,3S)-3-isopropylmalate + NAD(+) = 4-methyl-2-oxopentanoate + CO2 + NADH [RHEA:32271]
Step 4 of 4: branched-chain-amino-acid transaminase (EC 2.6.1.42). Genes: ilvE (OI69_01645, A0A7V8L6U1)
  L-leucine + 2-oxoglutarate = 4-methyl-2-oxopentanoate + L-glutamate [RHEA:18321]
  L-valine + 2-oxoglutarate = 3-methyl-2-oxobutanoate + L-glutamate [RHEA:24813]
  L-isoleucine + 2-oxoglutarate = (S)-3-methyl-2-oxopentanoate + L-glutamate [RHEA:24801]

Pathway: L-leucine biosynthesis (amino-acid biosynthesis) in Pectobacterium fontis.
